# Alanine, aspartate and glutamate metabolism - Arcobacter ellisii
KEGG pathway aell00250
Organism: Arcobacter ellisii (Prokaryotes > Bacteria > Campylobacterota > Arcobacter)
Genes are placed on KEGG's reference pathway by orthology. The organism may not use every step.
Class: Metabolism > Amino acid metabolism

Reactions
- L-Glutamate <=> Ammonia + 2-Oxoglutarate. L-Glutamate + NAD+ + H2O <=> 2-Oxoglutarate + Ammonia + NADH + H+ (R00243, EC 1.4.1.2). Catalysed by glutamate dehydrogenase: gdh2 (AELL_1952).
- L-Glutamate <=> Ammonia + 2-Oxoglutarate. L-Glutamate + NADP+ + H2O <=> 2-Oxoglutarate + Ammonia + NADPH + H+ (R00248, EC 1.4.1.13, 1.4.1.4). Catalysed by glutamate dehydrogenase (NADP+): gdhA (AELL_0426); glutamate synthase (NADPH) large chain: gltB (AELL_2212); glutamate synthase (NADPH) small chain: AELL_0071, gltD (AELL_2211).
- L-Glutamine + 2-Oxoglutarate => L-Glutamate. 2 L-Glutamate + NADP+ <=> L-Glutamine + 2-Oxoglutarate + NADPH + H+ (R00114, EC 1.4.1.13). Catalysed by glutamate synthase (NADPH) large chain: gltB; glutamate synthase (NADPH) small chain: AELL_0071, gltD.
- L-Glutamate => L-Glutamine. ATP + L-Glutamate + Ammonia <=> ADP + Orthophosphate + L-Glutamine (R00253, EC 6.3.1.2). Catalysed by glutamine synthetase: glnA (AELL_2477).
- L-Glutamine => Ammonia + L-Glutamate. L-Glutamine + H2O <=> L-Glutamate + Ammonia (R00256, EC 3.5.1.2, 6.3.5.5). Catalysed by glutaminase: glsA (AELL_2849); carbamoyl-phosphate synthase large subunit: carB (AELL_1161); carbamoyl-phosphate synthase small subunit: carA (AELL_0167); phosphoribosylformylglycinamidine synthase subunit PurQ / glutaminase: purQ (AELL_2607).
- L-Glutamine => Carbamoyl phosphate. 2 ATP + L-Glutamine + HCO3- + H2O <=> 2 ADP + Orthophosphate + L-Glutamate + Carbamoyl phosphate (R00575, EC 6.3.5.5). Catalysed by carbamoyl-phosphate synthase large subunit: carB; carbamoyl-phosphate synthase small subunit: carA.
- 2-Oxoglutaramate => 2-Oxoglutarate. 2-Oxoglutaramate + H2O <=> 2-Oxoglutarate + Ammonia (R00269, EC 3.5.1.3). Catalysed by omega-amidase: AELL_2157.
- L-Glutamine => D-Glucosamine 6-phosphate. L-Glutamine + D-Fructose 6-phosphate <=> L-Glutamate + D-Glucosamine 6-phosphate (R00768, EC 2.6.1.16). Catalysed by glutamine---fructose-6-phosphate transaminase (isomerizing): glmS (AELL_0599).
- L-Glutamine => 5-Phosphoribosylamine. 5-Phosphoribosylamine + Diphosphate + L-Glutamate <=> L-Glutamine + 5-Phospho-alpha-D-ribose 1-diphosphate + H2O (R01072, EC 2.4.2.14). Catalysed by amidophosphoribosyltransferase: purF (AELL_2577).
- 2-Oxosuccinamate => Oxaloacetate. 2-Oxosuccinamate + H2O <=> Oxaloacetate + Ammonia (R00348, EC 3.5.1.3). Catalysed by omega-amidase: AELL_2157.
- L-Aspartate <=> Oxaloacetate. L-Aspartate + 2-Oxoglutarate <=> Oxaloacetate + L-Glutamate (R00355, EC 2.6.1.1). Catalysed by aspartate aminotransferase: aspB (AELL_1056).
- L-Aspartate => Oxaloacetate. L-Aspartate + H2O + Oxygen <=> Oxaloacetate + Ammonia + Hydrogen peroxide (R00357, EC 1.4.3.16). Catalysed by L-aspartate oxidase: nadB (AELL_1059).
- L-Asparagine => L-Aspartate. L-Asparagine + H2O <=> L-Aspartate + Ammonia (R00485, EC 3.5.1.1). Catalysed by L-asparaginase: AELL_1964.
- L-Aspartate => Fumarate. L-Aspartate <=> Fumarate + Ammonia (R00490, EC 4.3.1.1). Catalysed by aspartate ammonia-lyase: aspA (AELL_1965).
- L-Aspartate <=> L-Asparagine. ATP + L-Aspartate + L-Glutamine + H2O <=> AMP + Diphosphate + L-Asparagine + L-Glutamate (R00578, EC 6.3.5.4). Catalysed by asparagine synthase (glutamine-hydrolysing): asnBII (AELL_0096).
- L-Aspartate => N6-(1,2-Dicarboxyethyl)-AMP. GTP + IMP + L-Aspartate <=> GDP + Orthophosphate + N6-(1,2-Dicarboxyethyl)-AMP (R01135, EC 6.3.4.4). Catalysed by adenylosuccinate synthase: purA (AELL_0165).
- N6-(1,2-Dicarboxyethyl)-AMP => Fumarate. N6-(1,2-Dicarboxyethyl)-AMP <=> Fumarate + AMP (R01083, EC 4.3.2.2). Catalysed by adenylosuccinate lyase: purB (AELL_0062).
- L-Aspartate => N-Carbamoyl-L-aspartate. Carbamoyl phosphate + L-Aspartate <=> Orthophosphate + N-Carbamoyl-L-aspartate (R01397, EC 2.1.3.2). Catalysed by aspartate carbamoyltransferase catalytic subunit: pyrB (AELL_0410).
- L-Aspartate => N-(L-Arginino)succinate. ATP + L-Citrulline + L-Aspartate <=> AMP + Diphosphate + N-(L-Arginino)succinate (R01954, EC 6.3.4.5). Catalysed by argininosuccinate synthase: argG (AELL_1571).
- N-(L-Arginino)succinate => Fumarate. N-(L-Arginino)succinate <=> Fumarate + L-Arginine (R01086, EC 4.3.2.1). Catalysed by argininosuccinate lyase: argH (AELL_0804).
